A KEGG organism pathway
Organism: Ahrensia marina (Prokaryotes > Bacteria > Alphaproteobacteria > Ahrensia)
Projected from a reference pathway through KEGG orthologs, so not all of it need apply to this organism.

[Reaction sequence 1 (genes listed for only part of it)]
Step 1: Geranylgeranyl diphosphate => Prephytoene diphosphate. 2 Geranylgeranyl diphosphate <=> Diphosphate + Prephytoene diphosphate (R02065, EC 2.5.1.32). Catalysed by 15-cis-phytoene synthase: ABWH92_08940, ABWH92_15425.
Step 2: Prephytoene diphosphate => 15-cis-Phytoene. Prephytoene diphosphate <=> Diphosphate + 15-cis-Phytoene (R04218, EC 2.5.1.32). Catalysed by 15-cis-phytoene synthase: ABWH92_08940, ABWH92_15425.
Step 3: 15-cis-Phytoene => 15,9'-dicis-Phytofluene. Reaction R09653. No gene is listed for this step.
Step 4: 15,9'-dicis-Phytofluene => 9,15,9'-tricis-zeta-Carotene. Reaction R09654. No gene is listed for this step.
Step 5: 9,15,9'-tricis-zeta-Carotene => 9,9'-dicis-zeta-Carotene. Reaction R09655. No gene is listed for this step.
Step 6: 9,9'-dicis-zeta-Carotene => 7,9,9'-tricis-Neurosporene. Reaction R09656. No gene is listed for this step.
Step 7: 7,9,9'-tricis-Neurosporene => 7,9,7',9'-tetracis-Lycopene. Reaction R09658. No gene is listed for this step.
Step 8: 7,9,7',9'-tetracis-Lycopene => Lycopene. Reaction R07512. No gene is listed for this step.
Step 9: From the product of step 2: 15-cis-Phytoene => all-trans-Phytofluene. 15-cis-Phytoene + Acceptor <=> all-trans-Phytofluene + Reduced acceptor (R09692, EC 1.3.99.28, 1.3.99.29, 1.3.99.31). Catalysed by phytoene desaturase: ABWH92_08915.
Step 10: all-trans-Phytofluene => all-trans-zeta-Carotene. all-trans-Phytofluene + Acceptor <=> all-trans-zeta-Carotene + Reduced acceptor (R04787, EC 1.3.99.28, 1.3.99.29, 1.3.99.31). Catalysed by phytoene desaturase: ABWH92_08915.
Step 11: all-trans-zeta-Carotene => all-trans-Neurosporene. all-trans-zeta-Carotene + Reduced acceptor + Oxygen <=> all-trans-Neurosporene + 2 H2O + Acceptor (R04798, EC 1.3.99.26, 1.3.99.28, 1.3.99.31). Catalysed by phytoene desaturase: ABWH92_08915.
Step 12: all-trans-Neurosporene => Lycopene. all-trans-Neurosporene + Reduced acceptor + Oxygen <=> Lycopene + Acceptor + 2 H2O (R04800, EC 1.3.99.26, 1.3.99.31). Catalysed by phytoene desaturase: ABWH92_08915.

[Reaction sequence 2]
Step 1: Lycopene => 1-Hydroxy-1,2-dihydrolycopene. Lycopene + H2O <=> 1-Hydroxy-1,2-dihydrolycopene (R07519, EC 4.2.1.131). Catalysed by carotenoid 1,2-hydratase: ABWH92_08950.
Step 2: 1-Hydroxy-1,2-dihydrolycopene => 3,4-Dehydrorhodopin. 1-Hydroxy-1,2-dihydrolycopene + Acceptor <=> 3,4-Dehydrorhodopin + Reduced acceptor (R07520, EC 1.3.99.27). Catalysed by 1-hydroxycarotenoid 3,4-desaturase: crtD (ABWH92_08955).
Step 3: 3,4-Dehydrorhodopin => Anhydrorhodovibrin. 3,4-Dehydrorhodopin + S-Adenosyl-L-methionine <=> Anhydrorhodovibrin + S-Adenosyl-L-homocysteine (R07521, EC 2.1.1.210). Catalysed by demethylspheroidene O-methyltransferase: ABWH92_08965.
Step 4: Anhydrorhodovibrin => Rhodovibrin. Anhydrorhodovibrin + H2O <=> Rhodovibrin (R07522, EC 4.2.1.131). Catalysed by carotenoid 1,2-hydratase: ABWH92_08950.
Step 5: Rhodovibrin <=> Hydroxyspirilloxanthin (R07523, EC 1.3.99.27). Catalysed by 1-hydroxycarotenoid 3,4-desaturase: crtD.
Step 6: Hydroxyspirilloxanthin => Spirilloxanthin. Hydroxyspirilloxanthin + S-Adenosyl-L-methionine <=> Spirilloxanthin + S-Adenosyl-L-homocysteine (R07524, EC 2.1.1.210). Catalysed by demethylspheroidene O-methyltransferase: ABWH92_08965.

[Further reactions]
* gamma-Carotene => 1'-Hydroxy-gamma-carotene. gamma-Carotene + H2O <=> 1'-Hydroxy-gamma-carotene (R07516, EC 4.2.1.131). Catalysed by carotenoid 1,2-hydratase: ABWH92_08950.
* 1'-Hydroxy-1',2'-dihydro-beta,psi-caroten-4'-one => Thiothece-474. 1'-Hydroxy-1',2'-dihydro-beta,psi-caroten-4'-one + S-Adenosyl-L-methionine <=> Thiothece-474 + S-Adenosyl-L-homocysteine (R12753, EC 2.1.1.210). Catalysed by demethylspheroidene O-methyltransferase: ABWH92_08965.
* Prephytoene diphosphate => 15-cis-Phytoene. Prephytoene diphosphate <=> all-trans-Phytoene + Diphosphate (R07270, EC 2.5.1.32). Catalysed by 15-cis-phytoene synthase: ABWH92_08940, ABWH92_15425.
* all-trans-Neurosporene => Chloroxanthin. all-trans-Neurosporene + H2O <=> Chloroxanthin (R07532, EC 4.2.1.131). Catalysed by carotenoid 1,2-hydratase: ABWH92_08950.
* Chloroxanthin => 3,4-Dihydrospheroidene. Chloroxanthin + S-Adenosyl-L-methionine <=> 3,4-Dihydrospheroidene + S-Adenosyl-L-homocysteine (R07533, EC 2.1.1.210). Catalysed by demethylspheroidene O-methyltransferase: ABWH92_08965.
* Chloroxanthin <=> Demethylspheroidene (R07534, EC 1.3.99.27). Catalysed by 1-hydroxycarotenoid 3,4-desaturase: crtD.
* Demethylspheroidene => Spheroidene. Demethylspheroidene + S-Adenosyl-L-methionine <=> Spheroidene + S-Adenosyl-L-homocysteine (R07535, EC 2.1.1.210). Catalysed by demethylspheroidene O-methyltransferase: ABWH92_08965.
* Spheroidene => Hydroxyspheroidene. Spheroidene + H2O <=> Hydroxyspheroidene (R07536, EC 4.2.1.131). Catalysed by carotenoid 1,2-hydratase: ABWH92_08950.
* Spheroidenone => Hydroxyspheroidenone. Spheroidenone + H2O <=> Hydroxyspheroidenone (R07539, EC 4.2.1.131). Catalysed by carotenoid 1,2-hydratase: ABWH92_08950.
* 1-Hydroxy-1,2-dihydrolycopene => 3,4-Dihydroanhydrorhodovibrin. 1-Hydroxy-1,2-dihydrolycopene + S-Adenosyl-L-methionine <=> 3,4-Dihydroanhydrorhodovibrin + S-Adenosyl-L-homocysteine (R07527, EC 2.1.1.210). Catalysed by demethylspheroidene O-methyltransferase: ABWH92_08965.
* 3,4-Dihydroanhydrorhodovibrin => 3',4'-Dihydrorhodovibrin. 3,4-Dihydroanhydrorhodovibrin + H2O <=> 3',4'-Dihydrorhodovibrin (R07528, EC 4.2.1.131). Catalysed by carotenoid 1,2-hydratase: ABWH92_08950.
* 3',4'-Dihydrorhodovibrin => 3,4,3',4'-Tetrahydrospirilloxanthin. 3',4'-Dihydrorhodovibrin + S-Adenosyl-L-methionine <=> 3,4,3',4'-Tetrahydrospirilloxanthin + S-Adenosyl-L-homocysteine (R07529, EC 2.1.1.210). Catalysed by demethylspheroidene O-methyltransferase: ABWH92_08965.
* Chlorobactene => Hydroxychlorobactene. Chlorobactene + H2O <=> Hydroxychlorobactene (R07543, EC 4.2.1.131). Catalysed by carotenoid 1,2-hydratase: ABWH92_08950.
* 1'-Hydroxy-gamma-carotene <=> 1'-Hydroxytorulene (R07517, EC 1.14.99.-). Catalysed by 1-hydroxycarotenoid 3,4-desaturase: crtD.

The pathway described above: Carotenoid biosynthesis - Ahrensia marina
KEGG pathway amax00906
Class: Metabolism > Metabolism of terpenoids and polyketides

[Modules complete in this genome]
* Lycopene biosynthesis, geranylgeranyl-PP => lycopene (M00097)
* Spirilloxanthin biosynthesis, bacteria, lycopene => spirilloxanthin (M01039)
